Pathway: Base excision repair - Chryseobacterium piperi
KEGG pathway cpip03410
Organism: Chryseobacterium piperi (Prokaryotes > Bacteria > Bacteroidota > Chryseobacterium)
The steps and any description are KEGG's general ones. This genome's genes are matched to them by orthology.
Class: Genetic Information Processing > Replication and repair

Base excision repair (BER) is the predominant DNA damage repair pathway for the processing of small base lesions, derived from oxidation and alkylation damages. BER is normally defined as DNA repair initiated by lesion-specific DNA glycosylases and completed by either of the two sub-pathways: short-patch BER where only one nucleotide is replaced and long-patch BER where 2-13 nucleotides are replaced. Each sub-pathway of BER relies on the formation of protein complexes that assemble at the site of the DNA lesion and facilitate repair in a coordinated fashion. This process of complex formation appears to provide an increase in specificity and efficiency to the BER pathway, thereby facilitating the maintenance of genome integrity by preventing the accumulation of highly toxic repair intermediates.

Genes:
CJF12_14075: endonuclease III [K10773; EC 3.2.2.-, 4.2.99.18]
CJF12_00435: uracil-DNA glycosylase [K03648; EC 3.2.2.27]
mutY (CJF12_08555): A/G-specific adenine glycosylase [K03575; EC 3.2.2.31]
CJF12_03850: DNA-3-methyladenine glycosylase [K03652; EC 3.2.2.21]
CJF12_02240: endonuclease [K05522; EC 3.2.2.-, 4.2.99.18]
CJF12_08395: DNA-3-methyladenine glycosylase 2 family protein [K01247; EC 3.2.2.21]
CJF12_00715: DNA-3-methyladenine glycosylase I [K01246; EC 3.2.2.20]
CJF12_05660: DNA-3-methyladenine glycosylase I [K01246; EC 3.2.2.20]
CJF12_03855: G/U mismatch-specific DNA glycosylase [K03649; EC 3.2.2.28]
xth (CJF12_03865): exodeoxyribonuclease III [K01142; EC 3.1.11.2]
xth (CJF12_19135): exodeoxyribonuclease III [K01142; EC 3.1.11.2]
CJF12_09365: DNA polymerase I [K02335; EC 2.7.7.7]
recJ (CJF12_11965): single-stranded-DNA-specific exonuclease RecJ [K07462; EC 3.1.-.-]
CJF12_09195: NAD-dependent DNA ligase LigA [K01972; EC 6.5.1.2]
